DTTP biosynthesis in Fusarium graminearum PH-1

Class: Pyrimidine metabolism. Proteins placed by automatic annotation (unreviewed entries).

Member: thymidylate synthase (EC 2.1.1.45). Genes: FGRAMPH1_01T02655 (V6R382)
  dUMP + (6R)-5,10-methylene-5,6,7,8-tetrahydrofolate = 7,8-dihydrofolate + dTMP [RHEA:12104]
